MapMan bin: Lipid metabolism > glycerolipid biosynthesis > phosphatidylethanolamine > mitochondrial phosphatidylserine decarboxylation pathway
Species: Musa acuminata
Database: MapMan bin assignment (PLAZA 5.0)
Identifier: 5.2.4.3
Parent bin: Lipid metabolism > glycerolipid biosynthesis > phosphatidylethanolamine
Child terms with annotated genes: Lipid metabolism > glycerolipid biosynthesis > phosphatidylethanolamine > mitochondrial phosphatidylserine decarboxylation pathway > phosphatidylserine-transfer-dependent route (3); Lipid metabolism > glycerolipid biosynthesis > phosphatidylethanolamine > mitochondrial phosphatidylserine decarboxylation pathway > membrane juxtaposition-dependent route (7); Lipid metabolism > glycerolipid biosynthesis > phosphatidylethanolamine > mitochondrial phosphatidylserine decarboxylation pathway > phosphatidylserine decarboxylase (1)

Lipid metabolism > glycerolipid biosynthesis > phosphatidylethanolamine > mitochondrial phosphatidylserine decarboxylation pathway > phosphatidylserine-transfer-dependent route (3):
Ma03_g16270, Ma08_g26390, Ma09_g28420

Lipid metabolism > glycerolipid biosynthesis > phosphatidylethanolamine > mitochondrial phosphatidylserine decarboxylation pathway > membrane juxtaposition-dependent route (7):
Ma04_g00210, Ma05_g19530, Ma06_g30880, Ma07_g22710, Ma07_g22780, Ma07_g24930, Ma09_g08050

Lipid metabolism > glycerolipid biosynthesis > phosphatidylethanolamine > mitochondrial phosphatidylserine decarboxylation pathway > phosphatidylserine decarboxylase (1):
Ma04_g31100
